# Protein homeostasis > ubiquitin-proteasome system > ubiquitin-fold protein conjugation > Cullin-based ubiquitylation complexes > SKP1-CUL1-FBX (SCF) E3 ubiquitin ligase complexes > F-BOX substrate adaptor activities > substrate adaptor (UFO)

Organism: Ceratophyllum demersum
Source: MapMan bin assignment (PLAZA 5.0)

Genes assigned to this bin (2):
- CDE02G3409
- CDE05G2584

Identifier: 19.2.2.8.1.4.1
Parent bin: Protein homeostasis > ubiquitin-proteasome system > ubiquitin-fold protein conjugation > Cullin-based ubiquitylation complexes > SKP1-CUL1-FBX (SCF) E3 ubiquitin ligase complexes > F-BOX substrate adaptor activities
